Organism: Sphingomonas taxi. Proteins placed by automatic annotation (unreviewed entries).

Sub-pathway: L-valine from pyruvate
Step 1 of 4: acetolactate synthase (EC 2.2.1.6). Genes: MC45_08630 (A0A097EFS6), MC45_08635 (A0A097EKL8)
  2 pyruvate + H(+) = (2S)-2-acetolactate + CO2 [RHEA:25249]
Step 2 of 4: ketol-acid reductoisomerase (NADP(+)) (EC 1.1.1.86); ketol-acid reductoisomerase [NAD(P)(+)] (EC 1.1.1.383). Genes: ilvC (MC45_08640, A0A097EFS4)
  (2R)-2,3-dihydroxy-3-methylbutanoate + NADP(+) = (2S)-2-acetolactate + NADPH + H(+) [RHEA:22068]
  (2R,3R)-2,3-dihydroxy-3-methylpentanoate + NADP(+) = (S)-2-ethyl-2-hydroxy-3-oxobutanoate + NADPH + H(+) [RHEA:13493]
Step 3 of 4: dihydroxy-acid dehydratase (EC 4.2.1.9). Genes: ilvD (MC45_02815, A0A097ED64)
  (2R)-2,3-dihydroxy-3-methylbutanoate = 3-methyl-2-oxobutanoate + H2O [RHEA:24809]
  (2R,3R)-2,3-dihydroxy-3-methylpentanoate = (S)-3-methyl-2-oxopentanoate + H2O [RHEA:27694]
Step 4 of 4: branched-chain-amino-acid transaminase (EC 2.6.1.42). Genes: MC45_01955 (A0A097ECS2)
  L-isoleucine + 2-oxoglutarate = (S)-3-methyl-2-oxopentanoate + L-glutamate [RHEA:24801]
  L-valine + 2-oxoglutarate = 3-methyl-2-oxobutanoate + L-glutamate [RHEA:24813]
  L-leucine + 2-oxoglutarate = 4-methyl-2-oxopentanoate + L-glutamate [RHEA:18321]

Pathway: L-valine biosynthesis (amino-acid biosynthesis) in Sphingomonas taxi.
